Organism: Hyphococcus luteus. Proteins placed by automatic annotation (unreviewed entries).

Sub-pathway: L-homocysteine from S-adenosyl-L-homocysteine
Step 1 of 1: adenosylhomocysteinase (EC 3.13.2.1). Genes: ahcY (CW354_19510, A0A2S7K1Z2)
  S-adenosyl-L-homocysteine + H2O = L-homocysteine + adenosine [RHEA:21708]

Pathway: L-homocysteine biosynthesis (amino-acid biosynthesis) in Hyphococcus luteus.
